Peptidoglycan biosynthesis in Vagococcus elongatus

Class: Cell wall biogenesis. Proteins placed by automatic annotation (unreviewed entries).

Member: D-alanine--D-alanine ligase (EC 6.3.2.4). Genes: ddl (CBF29_05315, A0A430AYG6), ddl (CBF29_03405, A0A430B226)
  2 D-alanine + ATP = D-alanyl-D-alanine + ADP + phosphate + H(+) [RHEA:11224]
Member: UDP-N-acetylmuramate dehydrogenase (EC 1.3.1.98). Genes: murB (CBF29_02670, A0A430B4K9)
  UDP-N-acetyl-alpha-D-muramate + NADP(+) = UDP-N-acetyl-3-O-(1-carboxyvinyl)-alpha-D-glucosamine + NADPH + H(+) [RHEA:12248]
Member: glutamate racemase (EC 5.1.1.3). Genes: murI (CBF29_05925, A0A430AX93)
  L-glutamate = D-glutamate [RHEA:12813]
Member: UDP-N-acetylmuramoyl-L-alanine--D-glutamate ligase (EC 6.3.2.9). Genes: murD (CBF29_05145, A0A430AYB8)
  UDP-N-acetyl-alpha-D-muramoyl-L-alanine + D-glutamate + ATP = UDP-N-acetyl-alpha-D-muramoyl-L-alanyl-D-glutamate + ADP + phosphate + H(+) [RHEA:16429]
Member: UDP-N-acetylglucosamine 1-carboxyvinyltransferase (EC 2.5.1.7). Genes: murA (CBF29_05655, A0A430AX40), murA (CBF29_04930, A0A430AYH6)
  phosphoenolpyruvate + UDP-N-acetyl-alpha-D-glucosamine = UDP-N-acetyl-3-O-(1-carboxyvinyl)-alpha-D-glucosamine + phosphate [RHEA:18681]
Member: phospho-N-acetylmuramoyl-pentapeptide-transferase (EC 2.7.8.13). Genes: mraY (CBF29_05140, A0A430AYD9)
  UDP-N-acetyl-alpha-D-muramoyl-L-alanyl-gamma-D-glutamyl-L-lysyl-D-alanyl-D-alanine + di-trans,octa-cis-undecaprenyl phosphate = Mur2Ac(oyl-L-Ala-gamma-D-Glu-L-Lys-D-Ala-D-Ala)-di-trans,octa-cis-undecaprenyl diphosphate + UMP [RHEA:21920]
Member: undecaprenyldiphospho-muramoylpentapeptide beta-N-acetylglucosaminyltransferase (EC 2.4.1.227). Genes: murG (CBF29_05150, A0A430AYE0)
  Mur2Ac(oyl-L-Ala-gamma-D-Glu-L-Lys-D-Ala-D-Ala)-di-trans,octa-cis-undecaprenyl diphosphate + UDP-N-acetyl-alpha-D-glucosamine = beta-D-GlcNAc-(1->4)-Mur2Ac(oyl-L-Ala-gamma-D-Glu-L-Lys-D-Ala-D-Ala)-di-trans,octa-cis-undecaprenyl diphosphate + UDP + H(+) [RHEA:23192]
Member: UDP-N-acetylmuramate--L-alanine ligase (EC 6.3.2.8). Genes: murC (CBF29_06065, A0A430AXC7)
  UDP-N-acetyl-alpha-D-muramate + L-alanine + ATP = UDP-N-acetyl-alpha-D-muramoyl-L-alanine + ADP + phosphate + H(+) [RHEA:23372]
Member: UDP-N-acetylmuramoyl-tripeptide--D-alanyl-D-alanine ligase (EC 6.3.2.10). Genes: murF (CBF29_05320, A0A430AYD7)
  D-alanyl-D-alanine + UDP-N-acetyl-alpha-D-muramoyl-L-alanyl-gamma-D-glutamyl-meso-2,6-diaminopimelate + ATP = UDP-N-acetyl-alpha-D-muramoyl-L-alanyl-gamma-D-glutamyl-meso-2,6-diaminopimeloyl-D-alanyl-D-alanine + ADP + phosphate + H(+) [RHEA:28374]
  UDP-N-acetyl-alpha-D-muramoyl-L-alanyl-gamma-D-glutamyl-L-lysine + D-alanyl-D-alanine + ATP = UDP-N-acetyl-alpha-D-muramoyl-L-alanyl-gamma-D-glutamyl-L-lysyl-D-alanyl-D-alanine + ADP + phosphate + H(+) [RHEA:16085]
Member: lipid II isoglutaminyl synthase (glutamine-hydrolyzing) (EC 6.3.5.13); glutaminase (EC 3.5.1.2). Genes: gatD (CBF29_04710, A0A430AZN7)
  beta-D-GlcNAc-(1->4)-Mur2Ac(oyl-L-Ala-gamma-D-Glu-L-Lys-D-Ala-D-Ala)-di-trans,octa-cis-undecaprenyl diphosphate + L-glutamine + ATP + H2O = beta-D-GlcNAc-(1->4)-Mur2Ac(oyl-L-Ala-D-isoglutaminyl-L-Lys-D-Ala-D-Ala)-di-trans,octa-cis-undecaprenyl diphosphate + L-glutamate + ADP + phosphate + H(+) [RHEA:57928]
  L-glutamine + H2O = L-glutamate + NH4(+) [RHEA:15889]
Member: lipid II isoglutaminyl synthase (glutamine-hydrolyzing) (EC 6.3.5.13). Genes: murT (CBF29_04715, A0A430AZR6)
  beta-D-GlcNAc-(1->4)-Mur2Ac(oyl-L-Ala-gamma-D-Glu-L-Lys-D-Ala-D-Ala)-di-trans,octa-cis-undecaprenyl diphosphate + L-glutamine + ATP + H2O = beta-D-GlcNAc-(1->4)-Mur2Ac(oyl-L-Ala-D-isoglutaminyl-L-Lys-D-Ala-D-Ala)-di-trans,octa-cis-undecaprenyl diphosphate + L-glutamate + ADP + phosphate + H(+) [RHEA:57928]
  beta-D-GlcNAc-(1->4)-Mur2Ac(oyl-L-Ala-gamma-D-O-P-Glu-L-Lys-D-Ala-D-Ala)-di-trans,octa-cis-undecaprenyl diphosphate + NH4(+) = beta-D-GlcNAc-(1->4)-Mur2Ac(oyl-L-Ala-D-isoglutaminyl-L-Lys-D-Ala-D-Ala)-di-trans,octa-cis-undecaprenyl diphosphate + phosphate + H(+) [RHEA:57932]
  beta-D-GlcNAc-(1->4)-Mur2Ac(oyl-L-Ala-gamma-D-Glu-L-Lys-D-Ala-D-Ala)-di-trans,octa-cis-undecaprenyl diphosphate + ATP = beta-D-GlcNAc-(1->4)-Mur2Ac(oyl-L-Ala-gamma-D-O-P-Glu-L-Lys-D-Ala-D-Ala)-di-trans,octa-cis-undecaprenyl diphosphate + ADP [RHEA:59488]
Other members. Genes: CBF29_12745 (A0A430ALW0), CBF29_06935 (A0A430AUW3), murE (CBF29_00535, A0A430B5I8)
